# Glycerophospholipid metabolism - Glutamicibacter creatinolyticus
KEGG pathway gcr00564
Organism: Glutamicibacter creatinolyticus (Prokaryotes > Bacteria > Actinomycetota > Glutamicibacter)
Derived from the reference map by orthology, which does not show that the pathway is active here.
Class: Metabolism > Lipid metabolism

Reactions:
Phosphatidate => CDP-diacylglycerol. CTP + Phosphatidate <=> Diphosphate + CDP-diacylglycerol (R01799, EC 2.7.7.41). Catalysed by phosphatidate cytidylyltransferase: cdsA (GcLGCM259_0766).
1,2-Diacyl-sn-glycerol => Phosphatidate. ATP + 1,2-Diacyl-sn-glycerol <=> ADP + Phosphatidate (R02240, EC 2.7.1.107). Catalysed by diacylglycerol kinase (ATP): dagK_1 (GcLGCM259_0062), GcLGCM259_1887.
sn-Glycero-3-phosphocholine => sn-Glycerol 3-phosphate + Choline. sn-Glycero-3-phosphocholine + H2O <=> Choline + sn-Glycerol 3-phosphate (R01030, EC 3.1.4.46). Catalysed by glycerophosphoryl diester phosphodiesterase: ugpQ (GcLGCM259_0046), GcLGCM259_0151, GcLGCM259_0348.
sn-Glycerol 3-phosphate <=> Glycerone phosphate. sn-Glycerol 3-phosphate + NAD+ <=> Glycerone phosphate + NADH + H+ (R00842, EC 1.1.1.94). Catalysed by glycerol-3-phosphate dehydrogenase (NAD(P)+): gpsA (GcLGCM259_1221).
1-Acyl-sn-glycerol 3-phosphate => Phosphatidate. Phosphatidate + CoA <=> 1-Acyl-sn-glycerol 3-phosphate + Acyl-CoA (R02241, EC 2.3.1.51). Catalysed by 1-acyl-sn-glycerol-3-phosphate acyltransferase: GcLGCM259_0983, plsC_3 (GcLGCM259_1686).
sn-Glycerol 3-phosphate <=> Glycerone phosphate. sn-Glycerol 3-phosphate + NADP+ <=> Glycerone phosphate + NADPH + H+ (R00844, EC 1.1.1.94). Catalysed by glycerol-3-phosphate dehydrogenase (NAD(P)+): gpsA.
sn-Glycerol 3-phosphate <=> Glycerone phosphate. sn-Glycerol 3-phosphate + FAD <=> Glycerone phosphate + FADH2 (R00848, EC 1.1.5.3). Catalysed by glycerol-3-phosphate dehydrogenase: GcLGCM259_1472.
sn-Glycerol 3-phosphate => CDP-glycerol. CTP + sn-Glycerol 3-phosphate <=> Diphosphate + CDP-glycerol (R00856, EC 2.7.7.39). Catalysed by glycerol-3-phosphate cytidylyltransferase: GcLGCM259_1238.
sn-Glycero-3-phosphoethanolamine => Ethanolamine + sn-Glycerol 3-phosphate. sn-Glycero-3-phosphoethanolamine + H2O <=> Ethanolamine + sn-Glycerol 3-phosphate (R01470, EC 3.1.4.46). Catalysed by glycerophosphoryl diester phosphodiesterase: ugpQ, GcLGCM259_0151, GcLGCM259_0348.
CDP-diacylglycerol => Phosphatidylglycerophosphate. CDP-diacylglycerol + sn-Glycerol 3-phosphate <=> CMP + Phosphatidylglycerophosphate (R01801, EC 2.7.8.5). Catalysed by CDP-diacylglycerol---glycerol-3-phosphate 3-phosphatidyltransferase: pgsA (GcLGCM259_0881).
CDP-diacylglycerol + Phosphatidylglycerol => Cardiolipin. Phosphatidylglycerol + CDP-diacylglycerol <=> Cardiolipin + CMP (R02030, EC 2.7.8.41). Catalysed by cardiolipin synthase (CMP-forming): GcLGCM259_2855.
Phosphatidylglycerol => Cardiolipin. 2 Phosphatidylglycerol <=> Cardiolipin + Glycerol (R07390, EC 2.7.8.-). Catalysed by cardiolipin synthase A/B: cls (GcLGCM259_2271).
